Organism: Brachypodium distachyon
Source: MapMan bin assignment (PLAZA 5.0)

Genes assigned to this bin (6):
LOC100842762, LOC100840460, Bradi3g60831, LOC100835787, LOC100831075, LOC100825239

MapMan bin: Solute transport > carrier-mediated transport > MOP superfamily > MATE family > metal-citrate complex transporter (FRD)
Identifier: 24.2.4.1.3
Parent bin: Solute transport > carrier-mediated transport > MOP superfamily > MATE family
